Phosphatidylglycerol biosynthesis in Cryptosporidium muris RN66

Class: Phospholipid metabolism. Proteins placed by automatic annotation (unreviewed entries).

Sub-pathway: phosphatidylglycerol from CDP-diacylglycerol
Step 1 of 2: CDP-diacylglycerol--glycerol-3-phosphate 1-phosphatidyltransferase (EC 2.7.8.5). Genes: CMU_009260 (B6ADZ3)
  a CDP-1,2-diacyl-sn-glycerol + sn-glycerol 3-phosphate = a 1,2-diacyl-sn-glycero-3-phospho-(1'-sn-glycero-3'-phosphate) + CMP + H(+) [RHEA:12593]
